Organism: Sus scrofa

Receptors in cell-cell communication lists:
- EFNA1 (Ephrin-A1): listed by ConnectomeDB2025; inferred from the human pair; PMID 22568954
- EFNA2: listed by ConnectomeDB2025; inferred from the human pair; PMID 22568954
- EFNA3: listed by ConnectomeDB2025; inferred from the human pair; PMID 22568954
- EFNA4: listed by ConnectomeDB2025; inferred from the human pair; PMID 22568954
- EFNA5: listed by ConnectomeDB2025; inferred from the human pair; PMID 22568954, 22976838

Ligand: EPHA7